Organism: Arabidopsis thaliana
Source: MapMan bin assignment (PLAZA 5.0)

Catalytic subunit alpha (3):
- SnRK1.3 (SNF1-related protein kinase 1.3)
- KIN11 (SNF1 kinase homolog 11)
- KIN10 (SNF1 kinase homolog 10)

Regulatory subunit beta (2):
AKINBETA1, AT2G28060

Regulatory subunit gamma (2):
- AT1G69800 (Cystathionine beta-synthase (CBS) protein)
- KING1 (SNF1-related protein kinase regulatory subunit gamma 1)

Regulatory subunit betagamma (1):
- SNF4 (sucrose nonfermenting-like protein)

MapMan bin: Protein modification > phosphorylation > CAMK protein kinase superfamily > SNF1-related SnRK1 kinase complex
Identifier: 18.4.5.1
Parent bin: Protein modification > phosphorylation > CAMK protein kinase superfamily
Child terms with annotated genes: Protein modification > phosphorylation > CAMK protein kinase superfamily > SNF1-related SnRK1 kinase complex > catalytic subunit alpha (3); Protein modification > phosphorylation > CAMK protein kinase superfamily > SNF1-related SnRK1 kinase complex > regulatory subunit beta (2); Protein modification > phosphorylation > CAMK protein kinase superfamily > SNF1-related SnRK1 kinase complex > regulatory subunit gamma (2); Protein modification > phosphorylation > CAMK protein kinase superfamily > SNF1-related SnRK1 kinase complex > regulatory subunit betagamma (1)
